Organism: Hordeum vulgare
Source: MapMan bin assignment (PLAZA 5.0)

Genes assigned to this bin (2):
- Horvu_MOREX_1H01G140100
- Horvu_MOREX_2H01G656000

MapMan bin: Carbohydrate metabolism > starch metabolism > biosynthesis > starch synthase activities > starch synthase (SSIII)
Identifier: 3.2.2.4.3
Parent bin: Carbohydrate metabolism > starch metabolism > biosynthesis > starch synthase activities
